Pathway: Pyruvate metabolism - Paenibacillus konkukensis
KEGG pathway pkp00620
Organism: Paenibacillus konkukensis (Prokaryotes > Bacteria > Bacilli > Paenibacillus)
Projected from a reference pathway through KEGG orthologs, so not all of it need apply to this organism.
Class: Metabolism > Carbohydrate metabolism

Pyruvate oxidation, pyruvate => acetyl-CoA (module M00307, complete in this genome)
1) Pyruvate + Thiamin diphosphate => 2-(alpha-Hydroxyethyl)thiamine diphosphate. Pyruvate + Thiamin diphosphate <=> 2-(alpha-Hydroxyethyl)thiamine diphosphate + CO2 (R00014, EC 1.2.4.1). Catalysed by pyruvate dehydrogenase E1 component subunit alpha: pdhA (SK3146_01675); pyruvate dehydrogenase E1 component subunit beta: pdhB (SK3146_01674).
2) 2-(alpha-Hydroxyethyl)thiamine diphosphate + Enzyme N6-(lipoyl)lysine <=> [Dihydrolipoyllysine-residue acetyltransferase] S-acetyldihydrolipoyllysine + Thiamin diphosphate (R03270, EC 1.2.4.1). Catalysed by pyruvate dehydrogenase E1 component subunit alpha: pdhA; pyruvate dehydrogenase E1 component subunit beta: pdhB.
3) [Dihydrolipoyllysine-residue acetyltransferase] S-acetyldihydrolipoyllysine <=> Acetyl-CoA + Enzyme N6-(dihydrolipoyl)lysine. Acetyl-CoA + Enzyme N6-(dihydrolipoyl)lysine <=> CoA + [Dihydrolipoyllysine-residue acetyltransferase] S-acetyldihydrolipoyllysine (R02569, EC 2.3.1.12). Catalysed by pyruvate dehydrogenase E2 component (dihydrolipoyllysine-residue acetyltransferase): pdhC (SK3146_01673).
* Alternative to steps 1-3: Pyruvate => Acetyl-CoA. Pyruvate + CoA + NAD+ <=> Acetyl-CoA + CO2 + NADH + H+ (R00209, EC 1.2.1.104). Catalysed by pyruvate dehydrogenase E1 component subunit alpha: pdhA; pyruvate dehydrogenase E1 component subunit beta: pdhB; dihydrolipoyl dehydrogenase: lpd (SK3146_01187), pdhD (SK3146_01672); pyruvate dehydrogenase E2 component (dihydrolipoyllysine-residue acetyltransferase): pdhC. Alternatively: 2 Reduced ferredoxin + Acetyl-CoA + CO2 + 2 H+ <=> 2 Oxidized ferredoxin + Pyruvate + CoA (R01196, EC 1.2.7.1, 1.2.7.11). Catalysed by pyruvate ferredoxin oxidoreductase alpha subunit: porA (SK3146_00662); pyruvate ferredoxin oxidoreductase gamma subunit: porC (SK3146_00663); 2-oxoglutarate/2-oxoacid ferredoxin oxidoreductase subunit alpha: korA (SK3146_06715); 2-oxoglutarate/2-oxoacid ferredoxin oxidoreductase subunit beta: korB (SK3146_06716).
4) Enzyme N6-(dihydrolipoyl)lysine <=> Enzyme N6-(lipoyl)lysine. Enzyme N6-(dihydrolipoyl)lysine + NAD+ <=> Enzyme N6-(lipoyl)lysine + NADH + H+ (R07618, EC 1.8.1.4). Catalysed by dihydrolipoyl dehydrogenase: lpd, pdhD.

Phosphate acetyltransferase-acetate kinase pathway, acetyl-CoA => acetate (module M00579, complete in this genome)
1) Acetyl-CoA <=> Acetyl phosphate. Acetyl-CoA + Orthophosphate <=> CoA + Acetyl phosphate (R00230, EC 2.3.1.8). Catalysed by putative phosphotransacetylase: pduL_2 (SK3146_01372), pduL_3 (SK3146_06717).
2) Acetyl phosphate <=> Acetate. ATP + Acetate <=> ADP + Acetyl phosphate (R00315, EC 2.7.2.1). Catalysed by acetate kinase: ackA_1 (SK3146_04901), ackA_2 (SK3146_06407).

CAM (Crassulacean acid metabolism), dark (module M00168, complete in this genome)
1) Phosphoenolpyruvate + CO2 => Oxaloacetate. Orthophosphate + Oxaloacetate <=> H2O + Phosphoenolpyruvate + CO2 (R00345, EC 4.1.1.31). Catalysed by phosphoenolpyruvate carboxylase: ppc (SK3146_04319).
2) Oxaloacetate <=> (S)-Malate. (S)-Malate + NAD+ <=> Oxaloacetate + NADH + H+ (R00342, EC 1.1.1.37). Catalysed by malate dehydrogenase: mdh (SK3146_02291).

Further reactions
* Pyruvate <=> Phosphoenolpyruvate. ATP + Pyruvate + Orthophosphate <=> AMP + Phosphoenolpyruvate + Diphosphate (R00206, EC 2.7.9.1). Catalysed by pyruvate, orthophosphate dikinase: ppdK (SK3146_06133).
* Phosphoenolpyruvate => Pyruvate. ATP + Pyruvate <=> ADP + Phosphoenolpyruvate (R00200, EC 2.7.1.40). Catalysed by pyruvate kinase: pyk_1 (SK3146_02297), pyk_2 (SK3146_05895).
* Acetyl-CoA + Formate <=> Pyruvate. Acetyl-CoA + Formate <=> CoA + Pyruvate (R00212, EC 2.3.1.54). Catalysed by formate C-acetyltransferase: pflB (SK3146_04906).
* Acetate <=> Acetyl adenylate. ATP + Acetate <=> Diphosphate + Acetyl adenylate (R00316, EC 6.2.1.1). Catalysed by acetyl-CoA synthetase: acsA (SK3146_06508).
* Acetyl adenylate <=> Acetyl-CoA. Acetyl adenylate + CoA <=> AMP + Acetyl-CoA (R00236, EC 6.2.1.1). Catalysed by acetyl-CoA synthetase: acsA.
* Acetyl-CoA => (S)-Malate. (S)-Malate + CoA <=> Acetyl-CoA + H2O + Glyoxylate (R00472, EC 2.3.3.9). Catalysed by malate synthase: glcB (SK3146_01563).
* (S)-Malate <=> Pyruvate. (S)-Malate + NAD+ <=> Pyruvate + CO2 + NADH + H+ (R00214, EC 1.1.1.38). Catalysed by malate dehydrogenase (oxaloacetate-decarboxylating): SK3146_03332, SK3146_05193.
* Acetyl-CoA => Malonyl-CoA. ATP + Acetyl-CoA + HCO3- <=> ADP + Orthophosphate + Malonyl-CoA (R00742, EC 6.4.1.2). Catalysed by acetyl-CoA carboxylase, biotin carboxylase subunit: cfiB_1 (SK3146_01222), cfiB_2 (SK3146_04718); acetyl-CoA carboxylase carboxyl transferase subunit alpha: accA (SK3146_02298); acetyl-CoA carboxylase carboxyl transferase subunit beta: accD (SK3146_02299); acetyl-CoA carboxylase biotin carboxyl carrier protein: accB_1 (SK3146_01223), accB_2 (SK3146_04717).
* Acetyl-CoA => alpha-Isopropylmalate. alpha-Isopropylmalate + CoA <=> Acetyl-CoA + 3-Methyl-2-oxobutanoic acid + H2O (R01213, EC 2.3.3.13). Catalysed by 2-isopropylmalate synthase: leuA_1 (SK3146_00352), leuA_2 (SK3146_01955), leuA_3 (SK3146_02128).
* Oxaloacetate <=> Phosphoenolpyruvate. ATP + Oxaloacetate <=> ADP + Phosphoenolpyruvate + CO2 (R00341, EC 4.1.1.49). Catalysed by phosphoenolpyruvate carboxykinase (ATP): pckA (SK3146_01744).
* Phosphoenolpyruvate => Pyruvate. Nucleoside triphosphate + Pyruvate <=> NDP + Phosphoenolpyruvate (R02320, EC 2.7.1.40). Catalysed by pyruvate kinase: pyk_1, pyk_2.
* (S)-Malate <=> Fumarate. (S)-Malate <=> Fumarate + H2O (R01082, EC 4.2.1.2). Catalysed by fumarate hydratase, class I: ttdB (SK3146_02275); fumarate hydratase, class II: fumC (SK3146_06753).
* (S)-Malate <=> Oxaloacetate. (S)-Malate + FAD <=> Oxaloacetate + FADH2 (R01257, EC 1.1.5.4). Catalysed by malate dehydrogenase (quinone): mqo1 (SK3146_03901).
* (S)-Lactate <=> (R)-Lactate (R01450, EC 5.1.2.1). Catalysed by lactate racemase: SK3146_00206.
* Acetaldehyde <=> Acetyl-CoA. Acetaldehyde + CoA + NAD+ <=> Acetyl-CoA + NADH + H+ (R00228, EC 1.2.1.10). Catalysed by acetaldehyde dehydrogenase (acetylating): adhE_1 (SK3146_01374); acetaldehyde dehydrogenase / alcohol dehydrogenase: adhE_2 (SK3146_04905).
* Acetaldehyde <=> Acetate. Acetaldehyde + NADP+ + H2O <=> Acetate + NADPH + H+ (R00711, EC 1.2.1.-). Catalysed by aldehyde dehydrogenase: acoD (SK3146_01427).
* Ethanol <=> Acetaldehyde. Ethanol + NAD+ <=> Acetaldehyde + NADH + H+ (R00754, EC 1.1.1.1). Catalysed by S-(hydroxymethyl)glutathione dehydrogenase / alcohol dehydrogenase: fdm (SK3146_00475); acetaldehyde dehydrogenase / alcohol dehydrogenase: adhE_2.
* (R)-S-Lactoylglutathione => (R)-Lactate. (R)-S-Lactoylglutathione + H2O <=> Glutathione + (R)-Lactate (R01736, EC 3.1.2.6). Catalysed by hydroxyacylglutathione hydrolase: SK3146_02944.
* Methylglyoxal => Pyruvate. Methylglyoxal + NAD+ + H2O <=> Pyruvate + NADH + H+ (R00203, EC 1.2.1.22). Catalysed by lactaldehyde dehydrogenase / glycolaldehyde dehydrogenase: aldA_1 (SK3146_00561), aldA_2 (SK3146_00565).
* Methylglyoxal <=> (S)-Lactaldehyde. (S)-Lactaldehyde + NADP+ <=> Methylglyoxal + NADPH + H+ (R02260, EC 1.1.1.283). Catalysed by methylglyoxal/glyoxal reductase: yvgN_2 (SK3146_05424).
* (S)-Lactaldehyde => (S)-Lactate. (S)-Lactaldehyde + NAD+ + H2O <=> (S)-Lactate + NADH + H+ (R01446, EC 1.2.1.22). Catalysed by lactaldehyde dehydrogenase / glycolaldehyde dehydrogenase: aldA_1, aldA_2.
* (R)-S-Lactoylglutathione <=> Methylglyoxal. (R)-S-Lactoylglutathione <=> Glutathione + Methylglyoxal (R02530, EC 4.4.1.5). Catalysed by lactoylglutathione lyase: gloA_2 (SK3146_02950), gloA_4 (SK3146_06427).

Other genes on the map
* ghrB_1 (SK3146_00713): Glyoxylate/hydroxypyruvate reductase B [K00090; EC 1.1.1.79, 1.1.1.81, 1.1.1.215]

Compounds on the reference map, across all species
Pyruvate; Acetyl-CoA; Acetate; Oxaloacetate; Succinate; Formate; Thiamin diphosphate; Phosphoenolpyruvate; Malonyl-CoA; Acetaldehyde; Fumarate; (S)-Malate; (S)-Lactate; Acetyl phosphate; (R)-Lactate; Acetoacetyl-CoA; (S)-Lactaldehyde; Ethanol; Methylglyoxal; (R)-Lactaldehyde; (R)-2-Hydroxybutane-1,2,4-tricarboxylate; (R)-2-Ethylmalate; alpha-Isopropylmalate; Acetylenedicarboxylate; (R)-S-Lactoylglutathione; 2-Hydroxyethylenedicarboxylate; 2-(alpha-Hydroxyethyl)thiamine diphosphate; Acetyl adenylate; 2-Propylmalate; Enzyme N6-(lipoyl)lysine; Enzyme N6-(dihydrolipoyl)lysine; [Dihydrolipoyllysine-residue acetyltransferase] S-acetyldihydrolipoyllysine

Modules complete in this genome
* Phosphate acetyltransferase-acetate kinase pathway, acetyl-CoA => acetate (M00579)
* CAM (Crassulacean acid metabolism), dark (M00168)
* Pyruvate oxidation, pyruvate => acetyl-CoA (M00307)

Related pathways
* Glycolysis / Gluconeogenesis; Citrate cycle (TCA cycle); Fatty acid biosynthesis; Alanine, aspartate and glutamate metabolism; Glycine, serine and threonine metabolism; Valine, leucine and isoleucine biosynthesis; Lysine biosynthesis; Glyoxylate and dicarboxylate metabolism; Propanoate metabolism; Butanoate metabolism; Nicotinate and nicotinamide metabolism; Biosynthesis of enediyne antibiotics
